# Alanine, aspartate and glutamate metabolism - Gottschalkiaceae bacterium SANA
KEGG pathway gbx00250
Organism: Gottschalkiaceae bacterium SANA (Prokaryotes > Bacteria > other Bacillota > unclassified Gottschalkiaceae)
The steps and any description are KEGG's general ones. This genome's genes are matched to them by orthology.
Only part of this genome's gene assignments is listed here.
Class: Metabolism > Amino acid metabolism

## Reactions
* L-Glutamate <=> Ammonia + 2-Oxoglutarate. L-Glutamate + NAD+ + H2O <=> 2-Oxoglutarate + Ammonia + NADH + H+ (R00243, EC 1.4.1.2). Catalysed by glutamate dehydrogenase: gluD_1 (SANA_00950), gluD_2 (SANA_03730).
* L-Glutamate <=> Ammonia + 2-Oxoglutarate. L-Glutamate + NADP+ + H2O <=> 2-Oxoglutarate + Ammonia + NADPH + H+ (R00248, EC 1.4.1.13). Catalysed by glutamate synthase (NADPH) large chain: gltB (SANA_08520).
* L-Glutamine + 2-Oxoglutarate => L-Glutamate. 2 L-Glutamate + NADP+ <=> L-Glutamine + 2-Oxoglutarate + NADPH + H+ (R00114, EC 1.4.1.13). Catalysed by glutamate synthase (NADPH) large chain: gltB.
* L-Glutamate => L-Glutamine. ATP + L-Glutamate + Ammonia <=> ADP + Orthophosphate + L-Glutamine (R00253, EC 6.3.1.2). Catalysed by glutamine synthetase: glnA (SANA_16050).
* L-Glutamine => Ammonia + L-Glutamate. L-Glutamine + H2O <=> L-Glutamate + Ammonia (R00256, EC 3.5.1.2, 6.3.5.5). Catalysed by glutaminase: glsA (SANA_02510); carbamoyl-phosphate synthase large subunit: carB_1 (SANA_10460), carB_2 (SANA_20480), SANA_29090.
* L-Glutamine => Carbamoyl phosphate. 2 ATP + L-Glutamine + HCO3- + H2O <=> 2 ADP + Orthophosphate + L-Glutamate + Carbamoyl phosphate (R00575, EC 6.3.5.5). Catalysed by carbamoyl-phosphate synthase large subunit: carB_1, carB_2, SANA_29090.
* L-Glutamine => D-Glucosamine 6-phosphate. L-Glutamine + D-Fructose 6-phosphate <=> L-Glutamate + D-Glucosamine 6-phosphate (R00768, EC 2.6.1.16). Catalysed by glutamine---fructose-6-phosphate transaminase (isomerizing): glmS (SANA_19050).
* L-Glutamine => 5-Phosphoribosylamine. 5-Phosphoribosylamine + Diphosphate + L-Glutamate <=> L-Glutamine + 5-Phospho-alpha-D-ribose 1-diphosphate + H2O (R01072, EC 2.4.2.14). Catalysed by amidophosphoribosyltransferase: purF (SANA_11180).
* L-Aspartate <=> Oxaloacetate. L-Aspartate + 2-Oxoglutarate <=> Oxaloacetate + L-Glutamate (R00355, EC 2.6.1.1). Catalysed by aspartate aminotransferase: SANA_17510.
* L-Aspartate => L-Asparagine. ATP + L-Aspartate + Ammonia <=> AMP + Diphosphate + L-Asparagine (R00483, EC 6.3.1.1). Catalysed by aspartate--ammonia ligase: asnA (SANA_26080).
* N6-(1,2-Dicarboxyethyl)-AMP => Fumarate. N6-(1,2-Dicarboxyethyl)-AMP <=> Fumarate + AMP (R01083, EC 4.3.2.2). Catalysed by adenylosuccinate lyase: purB (SANA_17500).
* L-Aspartate => N-Carbamoyl-L-aspartate. Carbamoyl phosphate + L-Aspartate <=> Orthophosphate + N-Carbamoyl-L-aspartate (R01397, EC 2.1.3.2). Catalysed by aspartate carbamoyltransferase catalytic subunit: pyrB (SANA_32510).
* N-(L-Arginino)succinate => Fumarate. N-(L-Arginino)succinate <=> Fumarate + L-Arginine (R01086, EC 4.3.2.1). Catalysed by argininosuccinate lyase: argH (SANA_20550).
